A KEGG organism pathway
Organism: Anoxybacteroides amylolyticum (Prokaryotes > Bacteria > Bacilli > Anoxybacteroides)
Genes are placed on KEGG's reference pathway by orthology. The organism may not use every step.

Reaction sequence 1:
1) L-Aspartate => 4-Phospho-L-aspartate. ATP + L-Aspartate <=> ADP + 4-Phospho-L-aspartate (R00480, EC 2.7.2.4). Catalysed by aspartate kinase: GFC30_1570, GFC30_2941, GFC30_431.
2) 4-Phospho-L-aspartate => L-Aspartate 4-semialdehyde. L-Aspartate 4-semialdehyde + Orthophosphate + NADP+ <=> 4-Phospho-L-aspartate + NADPH + H+ (R02291, EC 1.2.1.11). Catalysed by aspartate-semialdehyde dehydrogenase: asd (GFC30_1569).
3) L-Aspartate 4-semialdehyde => (2S,4S)-4-Hydroxy-2,3,4,5-tetrahydrodipicolinate. L-Aspartate 4-semialdehyde + Pyruvate <=> (2S,4S)-4-Hydroxy-2,3,4,5-tetrahydrodipicolinate + H2O (R10147, EC 4.3.3.7). Catalysed by 4-hydroxy-tetrahydrodipicolinate synthase: dapA (GFC30_1571), dapA (GFC30_1749).
4) (2S,4S)-4-Hydroxy-2,3,4,5-tetrahydrodipicolinate => 2,3,4,5-Tetrahydrodipicolinate. 2,3,4,5-Tetrahydrodipicolinate + NAD+ + H2O <=> (2S,4S)-4-Hydroxy-2,3,4,5-tetrahydrodipicolinate + NADH + H+ (R04198, EC 1.17.1.8). Catalysed by 4-hydroxy-tetrahydrodipicolinate reductase: dapB (GFC30_2379). Alternatively: 2,3,4,5-Tetrahydrodipicolinate + NADP+ + H2O <=> (2S,4S)-4-Hydroxy-2,3,4,5-tetrahydrodipicolinate + NADPH + H+ (R04199, EC 1.17.1.8). Catalysed by 4-hydroxy-tetrahydrodipicolinate reductase: dapB.
5) 2,3,4,5-Tetrahydrodipicolinate => N-Acetyl-L-2-amino-6-oxopimelate. 2,3,4,5-Tetrahydrodipicolinate + Acetyl-CoA + H2O <=> N-Acetyl-L-2-amino-6-oxopimelate + CoA (R04364, EC 2.3.1.89). Catalysed by tetrahydrodipicolinate N-acetyltransferase: dapD (GFC30_1345).
6) N-Acetyl-L-2-amino-6-oxopimelate => N6-Acetyl-LL-2,6-diaminoheptanedioate. N6-Acetyl-LL-2,6-diaminoheptanedioate + 2-Oxoglutarate <=> N-Acetyl-L-2-amino-6-oxopimelate + L-Glutamate (R04467, EC 2.6.1.-). Catalysed by aminotransferase: GFC30_1315.
7) N6-Acetyl-LL-2,6-diaminoheptanedioate <=> LL-2,6-Diaminoheptanedioate. N6-Acetyl-LL-2,6-diaminoheptanedioate + H2O <=> Acetate + LL-2,6-Diaminoheptanedioate (R02733, EC 3.5.1.47). Catalysed by N-acetyldiaminopimelate deacetylase: GFC30_1346.
8) LL-2,6-Diaminoheptanedioate <=> meso-2,6-Diaminoheptanedioate (R02735, EC 5.1.1.7). Catalysed by diaminopimelate epimerase: dapF (GFC30_647).
9) meso-2,6-Diaminoheptanedioate => L-Lysine. meso-2,6-Diaminoheptanedioate <=> L-Lysine + CO2 (R00451, EC 4.1.1.20). Catalysed by diaminopimelate decarboxylase: lysA (GFC30_2497).

Reaction sequence 2 (genes listed for only part of it):
1) L-Aspartate => 4-Phospho-L-aspartate. Reaction R00480 (GFC30_1570, GFC30_2941, GFC30_431), as in step 1 of reaction sequence 1.
2) 4-Phospho-L-aspartate => L-Aspartate 4-semialdehyde. Reaction R02291 (asd), as in step 2 of reaction sequence 1.
3) L-Aspartate 4-semialdehyde => (2S,4S)-4-Hydroxy-2,3,4,5-tetrahydrodipicolinate. Reaction R10147 (dapA), as in step 3 of reaction sequence 1.
4) (2S,4S)-4-Hydroxy-2,3,4,5-tetrahydrodipicolinate => 2,3,4,5-Tetrahydrodipicolinate. Reaction R04198 (dapB), as in step 4 of reaction sequence 1. Alternatively: Reaction R04199 (dapB), as in step 4 of reaction sequence 1.
5) 2,3,4,5-Tetrahydrodipicolinate => N-Succinyl-2-L-amino-6-oxoheptanedioate. Reaction R04365. No gene is listed for this step.
6) N-Succinyl-2-L-amino-6-oxoheptanedioate <=> N-Succinyl-LL-2,6-diaminoheptanedioate. N-Succinyl-LL-2,6-diaminoheptanedioate + 2-Oxoglutarate <=> N-Succinyl-2-L-amino-6-oxoheptanedioate + L-Glutamate (R04475, EC 2.6.1.17). Catalysed by acetylornithine/N-succinyldiaminopimelate aminotransferase: argD (GFC30_1131).
7) N-Succinyl-LL-2,6-diaminoheptanedioate => LL-2,6-Diaminoheptanedioate. N-Succinyl-LL-2,6-diaminoheptanedioate + H2O <=> Succinate + LL-2,6-Diaminoheptanedioate (R02734, EC 3.5.1.18). Catalysed by succinyl-diaminopimelate desuccinylase: GFC30_3126.
8) LL-2,6-Diaminoheptanedioate <=> meso-2,6-Diaminoheptanedioate. Reaction R02735 (dapF), as in step 8 of reaction sequence 1.
9) meso-2,6-Diaminoheptanedioate => L-Lysine. Reaction R00451 (lysA), as in step 9 of reaction sequence 1.

Further reactions:
- 2,3,4,5-Tetrahydrodipicolinate <=> LL-2,6-Diaminoheptanedioate. LL-2,6-Diaminoheptanedioate + 2-Oxoglutarate <=> 2,3,4,5-Tetrahydrodipicolinate + L-Glutamate + H2O (R07613, EC 2.6.1.83). Catalysed by LL-diaminopimelate aminotransferase: GFC30_2092.
- meso-2,6-Diaminoheptanedioate => UDP-N-acetylmuramoyl-L-alanyl-gamma-D-glutamyl-meso-2,6-diaminopimelate. ATP + UDP-N-acetylmuramoyl-L-alanyl-D-glutamate + meso-2,6-Diaminoheptanedioate <=> ADP + Orthophosphate + UDP-N-acetylmuramoyl-L-alanyl-gamma-D-glutamyl-meso-2,6-diaminopimelate (R02788, EC 6.3.2.13). Catalysed by UDP-N-acetylmuramoyl-L-alanyl-D-glutamate--2,6-diaminopimelate ligase: murE (GFC30_1417).
- UDP-N-acetylmuramoyl-L-alanyl-gamma-D-glutamyl-meso-2,6-diaminopimelate => UDP-N-acetylmuramoyl-L-alanyl-D-glutamyl-6-carboxy-L-lysyl-D-alanyl-D-alanine. ATP + UDP-N-acetylmuramoyl-L-alanyl-gamma-D-glutamyl-meso-2,6-diaminopimelate + D-Alanyl-D-alanine <=> ADP + Orthophosphate + UDP-N-acetylmuramoyl-L-alanyl-D-glutamyl-6-carboxy-L-lysyl-D-alanyl-D-alanine (R04617, EC 6.3.2.10). Catalysed by UDP-N-acetylmuramoyl-tripeptide--D-alanyl-D-alanine ligase: murF (GFC30_3320).
- L-Homoserine <=> L-Aspartate 4-semialdehyde. L-Homoserine + NAD+ <=> L-Aspartate 4-semialdehyde + NADH + H+ (R01773, EC 1.1.1.3). Catalysed by homoserine dehydrogenase: GFC30_639.
- L-Homoserine <=> L-Aspartate 4-semialdehyde. L-Homoserine + NADP+ <=> L-Aspartate 4-semialdehyde + NADPH + H+ (R01775, EC 1.1.1.3). Catalysed by homoserine dehydrogenase: GFC30_639.

Compounds on the reference map, across all species:
Acetyl-CoA; 2-Oxoglutarate; L-Lysine; L-Aspartate; L-Homoserine; 2-Oxoadipate; L-Aspartate 4-semialdehyde; N6-(L-1,3-Dicarboxypropyl)-L-lysine; LL-2,6-Diaminoheptanedioate; meso-2,6-Diaminoheptanedioate; L-2-Aminoadipate; (R)-2-Hydroxybutane-1,2,4-tricarboxylate; 4-Phospho-L-aspartate; L-2-Amino-6-oxoheptanedioate; 2,3,4,5-Tetrahydrodipicolinate; (Z)-But-1-ene-1,2,4-tricarboxylate; L-2-Aminoadipate 6-semialdehyde; N6-Acetyl-LL-2,6-diaminoheptanedioate; N-Succinyl-LL-2,6-diaminoheptanedioate; N-Succinyl-2-L-amino-6-oxoheptanedioate; UDP-N-acetylmuramoyl-L-alanyl-gamma-D-glutamyl-meso-2,6-diaminopimelate; UDP-N-acetylmuramoyl-L-alanyl-D-glutamyl-6-carboxy-L-lysyl-D-alanyl-D-alanine; alpha-Aminoadipoyl-S-acyl enzyme; N-Acetyl-L-2-amino-6-oxopimelate; L-2-Aminoadipate adenylate; Homoisocitrate; L-Pyrrolysine; LysW-gamma-L-alpha-aminoadipate; LysW-gamma-L-alpha-aminoadipyl 6-phosphate; LysW-gamma-L-alpha-aminoadipate 6-semialdehyde; LysW-gamma-L-lysine; (2S,4S)-4-Hydroxy-2,3,4,5-tetrahydrodipicolinate; (2R,3R)-3-Methylornithine; (2R,3R)-3-Methylornithinyl-N6-lysine; (2R,3R)-3-Methylglutamyl-5-semialdehyde-N6-lysine

The pathway described above: Lysine biosynthesis - Anoxybacteroides amylolyticum
KEGG pathway aamy00300
Class: Metabolism > Amino acid metabolism

Modules complete in this genome:
- Lysine biosynthesis, DAP aminotransferase pathway, aspartate => lysine (M00527)
- Lysine biosynthesis, acetyl-DAP pathway, aspartate => lysine (M00525)

Related pathways:
- Glycolysis / Gluconeogenesis; Citrate cycle (TCA cycle); Alanine, aspartate and glutamate metabolism; Glycine, serine and threonine metabolism; Lysine degradation; Peptidoglycan biosynthesis; Pyruvate metabolism
